# External stimuli response > light > UV-A/blue light > cryptochrome-mediated photoperception

Organism: Triticum turgidum
Source: MapMan bin assignment (PLAZA 5.0)

External stimuli response > light > UV-A/blue light > cryptochrome-mediated photoperception > cryptochrome photoreceptor (CRY) (7):
TRITD2Av1G195810, TRITD2Bv1G160220, TRITD6Av1G121130, TRITD6Av1G143010, TRITD6Bv1G098920, TRITD6Bv1G134470, TRITD7Bv1G205910

External stimuli response > light > UV-A/blue light > cryptochrome-mediated photoperception > transcriptional regulator (CIB) (25):
TRITD2Av1G162260, TRITD2Bv1G136500, TRITD3Av1G241160, TRITD3Bv1G232940, TRITD4Av1G026720, TRITD4Av1G187410, TRITD4Bv1G019110, TRITD4Bv1G143090, TRITD5Av1G153940, TRITD5Av1G164830, TRITD5Av1G170950, TRITD5Bv1G142550, TRITD5Bv1G155760, TRITD5Bv1G162080, TRITD5Bv1G221540, TRITD6Av1G172190, TRITD6Bv1G159720, TRITD7Av1G073920, TRITD7Av1G099740, TRITD7Av1G106090, TRITD7Av1G217470, TRITD7Bv1G049690, TRITD7Bv1G073050, TRITD7Bv1G079460, TRITD7Bv1G165990

External stimuli response > light > UV-A/blue light > cryptochrome-mediated photoperception > cryptochrome-signalling inhibitor (BIC) (2):
TRITD2Av1G179290, TRITD2Bv1G147820

Identifier: 26.1.2.1
Parent bin: External stimuli response > light > UV-A/blue light
Child terms with annotated genes: External stimuli response > light > UV-A/blue light > cryptochrome-mediated photoperception > cryptochrome photoreceptor (CRY) (7); External stimuli response > light > UV-A/blue light > cryptochrome-mediated photoperception > transcriptional regulator (CIB) (25); External stimuli response > light > UV-A/blue light > cryptochrome-mediated photoperception > cryptochrome-signalling inhibitor (BIC) (2)
